Organism: Aeromonas lusitana. Proteins placed by automatic annotation (unreviewed entries).

Sub-pathway: 1,4-dihydroxy-2-naphthoate from chorismate
Step 1 of 7: isochorismate synthase (EC 5.4.4.2). Genes: menF (CUC44_04055, A0A2M8HD60)
  chorismate = isochorismate [RHEA:18985]
Step 2 of 7: 2-succinyl-5-enolpyruvyl-6-hydroxy-3-cyclohexene-1-carboxylic-acid synthase (EC 2.2.1.9). Genes: menD (CUC44_04060, A0A2M8HD52)
  isochorismate + 2-oxoglutarate + H(+) = 5-enolpyruvoyl-6-hydroxy-2-succinyl-cyclohex-3-ene-1-carboxylate + CO2 [RHEA:25593]
Step 3 of 7: 2-succinyl-6-hydroxy-2,4-cyclohexadiene-1-carboxylate synthase (EC 4.2.99.20). Genes: menH (CUC44_04065, A0A2M8HD39)
  5-enolpyruvoyl-6-hydroxy-2-succinyl-cyclohex-3-ene-1-carboxylate = (1R,6R)-6-hydroxy-2-succinyl-cyclohexa-2,4-diene-1-carboxylate + pyruvate [RHEA:25597]
Step 4 of 7: o-succinylbenzoate synthase (EC 4.2.1.113). Genes: menC (CUC44_04075, A0A2M8HD42)
  (1R,6R)-6-hydroxy-2-succinyl-cyclohexa-2,4-diene-1-carboxylate = 2-succinylbenzoate + H2O [RHEA:10196]
Step 6 of 7: 1,4-dihydroxy-2-naphthoyl-CoA synthase (EC 4.1.3.36). Genes: menB (CUC44_04070, A0A2M8HD47)
  2-succinylbenzoyl-CoA + H(+) = 1,4-dihydroxy-2-naphthoyl-CoA + H2O [RHEA:26562]

Pathway: 1,4-dihydroxy-2-naphthoate biosynthesis (quinol/quinone metabolism) in Aeromonas lusitana.
